# Glutathione metabolism - Oceanisphaera profunda
KEGG pathway opf00480
Organism: Oceanisphaera profunda (Prokaryotes > Bacteria > other Gammaproteobacteria > Oceanisphaera)
Genes are placed on KEGG's reference pathway by orthology. The organism may not use every step.
Class: Metabolism > Metabolism of other amino acids

[Reactions]
5-Oxoproline => L-Glutamate. ATP + 5-Oxoproline + 2 H2O <=> ADP + Orthophosphate + L-Glutamate (R00251, EC 3.5.2.9). Catalysed by 5-oxoprolinase (ATP-hydrolysing) subunit A: CBP31_06905, CBP31_06920; 5-oxoprolinase (ATP-hydrolysing) subunit C: CBP31_06930.
Glutathione => Cys-Gly + L-Glutamate. Glutathione + H2O <=> Cys-Gly + L-Glutamate (R00494, EC 3.4.19.13). Catalysed by gamma-glutamyltranspeptidase / glutathione hydrolase: CBP31_14810.
Glutathione + L-Amino acid => (5-L-Glutamyl)-L-amino acid + Cys-Gly. Glutathione + L-Amino acid <=> Cys-Gly + (5-L-Glutamyl)-L-amino acid (R01262, EC 2.3.2.2). Catalysed by gamma-glutamyltranspeptidase / glutathione hydrolase: CBP31_14810.
R-S-Glutathione => R-S-Cysteinylglycine + L-Glutamate. R-S-Glutathione + H2O <=> R-S-Cysteinylglycine + L-Glutamate (R03916, EC 2.3.2.2). Catalysed by gamma-glutamyltranspeptidase / glutathione hydrolase: CBP31_14810.
Glutathione <=> Cys-Gly + 5-Oxoproline (R11861, EC 4.3.2.7). Catalysed by glutathione-specific gamma-glutamylcyclotransferase: CBP31_06280.

[Modules complete in this genome]
Glutathione biosynthesis, glutamate => glutathione (M00118)
